Clusters of the STRING functional association network
Organism: Bombyx mori

Positive regulation of ERAD pathway, and Negative regulation of toll-like receptor signaling pathway: H9IXE8_BOMMO, H9IXE9_BOMMO, H9IXF0_BOMMO, H9J6P6_BOMMO, H9JEU8_BOMMO
Mixed, incl. Cellular hexose transport, and Detection of mechanical stimulus involved in sensory perception of sound: BmorCPR86, BmorCPR87, BmorCPR88, BmorCPR135, BmorCPR136, H9IV41_BOMMO, H9J1T1_BOMMO, H9J8Y8_BOMMO, H9JFB3_BOMMO, H9JK91_BOMMO, H9JK92_BOMMO, H9JK93_BOMMO
Mixed, incl. Cellular hexose transport: BmorCPR88, BmorCPR136, H9JK91_BOMMO, H9JK92_BOMMO, H9JK93_BOMMO
Mixed, incl. Myosin II heavy chain binding, and ZASP-like motif: H9IS82_BOMMO, H9IS83_BOMMO, H9IY34_BOMMO, H9J3E2_BOMMO, H9J3H1_BOMMO, H9J9E8_BOMMO, H9JBI2_BOMMO, H9JFT0_BOMMO, H9JKB9_BOMMO, H9JKH4_BOMMO, H9JKH5_BOMMO, H9JT16_BOMMO, H9JT18_BOMMO
Mixed, incl. Myosin II heavy chain binding, and ZASP-like motif: H9IS83_BOMMO, H9J9E8_BOMMO, H9JKB9_BOMMO, H9JKH4_BOMMO, H9JKH5_BOMMO, H9JT18_BOMMO
Mixed, incl. Protein present in Fab1, YOTB, Vac1, and EEA1, and PhoX homologous domain, present in p47phox and p40phox.: H9IY34_BOMMO, H9J3E2_BOMMO, H9J3H1_BOMMO, H9JBI2_BOMMO, H9JFT0_BOMMO
Mixed, incl. Stathmin family, and Major facilitator superfamily: E0X904_BOMMO, H9J951_BOMMO, H9J952_BOMMO, H9JCI6_BOMMO, 19G1
Mixed, incl. Dopamine Neurotransmitter Release Cycle, and Exocytic vesicle: sytI, E9JEG7_BOMMO, H9IST1_BOMMO, H9IST2_BOMMO, H9IUE1_BOMMO, H9IVQ3_BOMMO, H9IWD1_BOMMO, H9IWD4_BOMMO, H9IWD5_BOMMO, H9IWF7_BOMMO, H9IZP6_BOMMO, H9IZP7_BOMMO, H9J093_BOMMO, H9J4D2_BOMMO, H9J6B7_BOMMO, H9J8T9_BOMMO, H9J9V3_BOMMO, H9J9V4_BOMMO, H9JDH5_BOMMO, H9JE65_BOMMO, H9JET5_BOMMO, H9JEW8_BOMMO, H9JGB4_BOMMO, H9JHT5_BOMMO, H9JHT6_BOMMO, H9JHT7_BOMMO, H9JHT8_BOMMO, H9JLJ2_BOMMO, H9JMM7_BOMMO, H9JMM8_BOMMO, H9JN92_BOMMO, H9JN93_BOMMO, H9JNT5_BOMMO, H9JP75_BOMMO, H9JP77_BOMMO, H9JQD2_BOMMO, H9JQD3_BOMMO, H9JQD4_BOMMO, H9JQW2_BOMMO, Black, H9JRI8_BOMMO, H9JRN8_BOMMO, H9JSH0_BOMMO, H9JSH1_BOMMO, H9JSH2_BOMMO, H9JTP6_BOMMO, H9JVA2_BOMMO, H9JVA3_BOMMO, H9JW93_BOMMO, Rab3, URM1_BOMMO
Mixed, incl. Dopamine Neurotransmitter Release Cycle, and Neurotransmitter loading into synaptic vesicle: H9IST1_BOMMO, H9IST2_BOMMO, H9IVQ3_BOMMO, H9IWD1_BOMMO, H9IWD4_BOMMO, H9IWD5_BOMMO, H9IZP6_BOMMO, H9IZP7_BOMMO, H9J093_BOMMO, H9J4D2_BOMMO, H9J6B7_BOMMO, H9J8T9_BOMMO, H9J9V3_BOMMO, H9J9V4_BOMMO, H9JDH5_BOMMO, H9JE65_BOMMO, H9JET5_BOMMO, H9JHT5_BOMMO, H9JHT6_BOMMO, H9JHT7_BOMMO, H9JHT8_BOMMO, H9JLJ2_BOMMO, H9JMM7_BOMMO, H9JMM8_BOMMO, H9JNT5_BOMMO, H9JP75_BOMMO, H9JP77_BOMMO, H9JQD2_BOMMO, H9JQD3_BOMMO, H9JQD4_BOMMO, Black, H9JRI8_BOMMO, H9JRN8_BOMMO, H9JSH0_BOMMO, H9JSH1_BOMMO, H9JSH2_BOMMO, H9JTP6_BOMMO, H9JVA2_BOMMO, H9JVA3_BOMMO, H9JW93_BOMMO, Rab3, URM1_BOMMO
Mixed, incl. Dopamine Neurotransmitter Release Cycle, and Guanylate kinase homologues.: H9IST1_BOMMO, H9IST2_BOMMO, H9IVQ3_BOMMO, H9IWD1_BOMMO, H9IWD4_BOMMO, H9IWD5_BOMMO, H9IZP6_BOMMO, H9IZP7_BOMMO, H9J093_BOMMO, H9J4D2_BOMMO, H9J6B7_BOMMO, H9J9V3_BOMMO, H9J9V4_BOMMO, H9JE65_BOMMO, H9JET5_BOMMO, H9JHT5_BOMMO, H9JHT6_BOMMO, H9JHT7_BOMMO, H9JHT8_BOMMO, H9JLJ2_BOMMO, H9JMM7_BOMMO, H9JMM8_BOMMO, H9JNT5_BOMMO, H9JP75_BOMMO, H9JP77_BOMMO, H9JQD2_BOMMO, H9JQD3_BOMMO, H9JQD4_BOMMO, Black, H9JRN8_BOMMO, H9JTP6_BOMMO, H9JW93_BOMMO, Rab3, URM1_BOMMO
Dopamine Neurotransmitter Release Cycle, and Guanylate kinase homologues.: H9IST1_BOMMO, H9IST2_BOMMO, H9IVQ3_BOMMO, H9IWD1_BOMMO, H9IWD4_BOMMO, H9IWD5_BOMMO, H9IZP6_BOMMO, H9IZP7_BOMMO, H9J093_BOMMO, H9J9V3_BOMMO, H9J9V4_BOMMO, H9JE65_BOMMO, H9JET5_BOMMO, H9JHT5_BOMMO, H9JHT6_BOMMO, H9JHT7_BOMMO, H9JHT8_BOMMO, H9JMM7_BOMMO, H9JMM8_BOMMO, H9JNT5_BOMMO, H9JP75_BOMMO, H9JP77_BOMMO, H9JQD2_BOMMO, H9JQD3_BOMMO, H9JQD4_BOMMO, H9JTP6_BOMMO, Rab3, URM1_BOMMO
Dopamine Neurotransmitter Release Cycle, and Guanylate kinase homologues.: H9IST1_BOMMO, H9IST2_BOMMO, H9IVQ3_BOMMO, H9IWD1_BOMMO, H9IWD4_BOMMO, H9IWD5_BOMMO, H9IZP6_BOMMO, H9IZP7_BOMMO, H9J093_BOMMO, H9J9V3_BOMMO, H9J9V4_BOMMO, H9JE65_BOMMO, H9JHT5_BOMMO, H9JHT6_BOMMO, H9JHT7_BOMMO, H9JHT8_BOMMO, H9JP75_BOMMO, H9JP77_BOMMO, H9JQD2_BOMMO, H9JQD3_BOMMO, H9JQD4_BOMMO, H9JTP6_BOMMO, URM1_BOMMO
Mixed, incl. Presynaptic active zone cytoplasmic component, and Synapsin, ATP binding domain: H9IST1_BOMMO, H9IST2_BOMMO, H9IWD1_BOMMO, H9IWD4_BOMMO, H9IWD5_BOMMO, H9JE65_BOMMO, H9JP75_BOMMO, H9JP77_BOMMO, H9JQD2_BOMMO, H9JQD3_BOMMO, H9JQD4_BOMMO, H9JTP6_BOMMO
Mixed, incl. Diacylglycerol binding, and Pregnenolone biosynthesis: H9IWD4_BOMMO, H9IWD5_BOMMO, H9JQD2_BOMMO, H9JQD3_BOMMO, H9JQD4_BOMMO, H9JTP6_BOMMO
Small-subunit processome, and Exosome (RNase complex): H9IS48_BOMMO, H9ISC7_BOMMO, H9ITP6_BOMMO, H9IU26_BOMMO, H9IU27_BOMMO, H9IUA9_BOMMO, H9IV51_BOMMO, H9IW78_BOMMO, H9IWS6_BOMMO, H9IYX5_BOMMO, H9IZI6_BOMMO, H9IZT1_BOMMO, H9J104_BOMMO, H9J1I1_BOMMO, H9J202_BOMMO, H9J3S2_BOMMO, H9J4R4_BOMMO, H9J766_BOMMO, H9J789_BOMMO, H9J7K6_BOMMO, H9J7R0_BOMMO, H9J7V5_BOMMO, H9J7V6_BOMMO, H9J7Z4_BOMMO, H9J8P7_BOMMO, H9J8S6_BOMMO, H9J993_BOMMO, H9J9E2_BOMMO, H9J9E3_BOMMO, H9JA14_BOMMO, H9JBR7_BOMMO, H9JBV4_BOMMO, H9JBZ9_BOMMO, H9JCB7_BOMMO, H9JCJ4_BOMMO, H9JDN4_BOMMO, H9JDS2_BOMMO, H9JEL5_BOMMO, H9JFY0_BOMMO, H9JI59_BOMMO, H9JJZ8_BOMMO, H9JLB7_BOMMO, H9JLI7_BOMMO, H9JMI6_BOMMO, H9JMJ2_BOMMO, H9JMN9_BOMMO, H9JMS4_BOMMO, H9JP20_BOMMO, H9JQA5_BOMMO, H9JQD7_BOMMO, H9JQI8_BOMMO, H9JQW3_BOMMO, H9JR99_BOMMO, H9JSP8_BOMMO, H9JTT4_BOMMO, H9JUY8_BOMMO, H9JWI2_BOMMO, H9JWZ9_BOMMO, Q1HPT7_BOMMO
Mixed, incl. Guanylate kinase homologues., and Neuron spine: H9IVQ3_BOMMO, H9IZP6_BOMMO, H9IZP7_BOMMO, H9J093_BOMMO, H9J9V3_BOMMO, H9J9V4_BOMMO, H9JHT5_BOMMO, H9JHT6_BOMMO, H9JHT7_BOMMO, H9JHT8_BOMMO, URM1_BOMMO
Mixed, incl. Guanylate kinase homologues., and ThiS family: H9J093_BOMMO, H9J9V3_BOMMO, H9J9V4_BOMMO, H9JHT7_BOMMO, H9JHT8_BOMMO, URM1_BOMMO
Small-subunit processome, and Positive regulation of transcription by RNA polymerase I: H9IS48_BOMMO, H9ISC7_BOMMO, H9IU26_BOMMO, H9IU27_BOMMO, H9IUA9_BOMMO, H9IW78_BOMMO, H9IWS6_BOMMO, H9IZT1_BOMMO, H9J104_BOMMO, H9J766_BOMMO, H9J789_BOMMO, H9J7K6_BOMMO, H9J7R0_BOMMO, H9J7V5_BOMMO, H9J7V6_BOMMO, H9J7Z4_BOMMO, H9J8S6_BOMMO, H9J993_BOMMO, H9J9E2_BOMMO, H9J9E3_BOMMO, H9JA14_BOMMO, H9JBR7_BOMMO, H9JBV4_BOMMO, H9JBZ9_BOMMO, H9JCB7_BOMMO, H9JCJ4_BOMMO, H9JDN4_BOMMO, H9JDS2_BOMMO, H9JEL5_BOMMO, H9JI59_BOMMO, H9JJZ8_BOMMO, H9JLB7_BOMMO, H9JLI7_BOMMO, H9JMI6_BOMMO, H9JMJ2_BOMMO, H9JMN9_BOMMO, H9JP20_BOMMO, H9JQD7_BOMMO, H9JQI8_BOMMO, H9JQW3_BOMMO, H9JR99_BOMMO, H9JSP8_BOMMO, H9JUY8_BOMMO, Q1HPT7_BOMMO
Positive regulation of vesicle fusion, and Histamine receptors: sytI, E9JEG7_BOMMO, H9IWF7_BOMMO, H9JGB4_BOMMO, H9JN93_BOMMO
Insect hormone biosynthesis: CYP15C1, Jhe1, H9J6V6_BOMMO, Jhdk, H9JLJ1_BOMMO, H9JM11_BOMMO, H9JM12_BOMMO, Jheh-lp1, H9JPZ1_BOMMO, Jheh-lp4, H9JWL5_BOMMO, H9JWL6_BOMMO, Jheh-lp3, H9JWV0_BOMMO, JHEH, JHAMT
Insect hormone biosynthesis: CYP15C1, Jhdk, H9JM11_BOMMO, H9JM12_BOMMO, Jheh-lp1, Jheh-lp4, Jheh-lp3, H9JWV0_BOMMO, JHEH, JHAMT
Sesquiterpenoid metabolic process, and Aromatic hydrocarbons catabolism: CYP15C1, Jhdk, Jheh-lp1, JHEH, JHAMT
Small-subunit processome, and Positive regulation of transcription by RNA polymerase I: H9IS48_BOMMO, H9ISC7_BOMMO, H9IU26_BOMMO, H9IU27_BOMMO, H9IUA9_BOMMO, H9IW78_BOMMO, H9IZT1_BOMMO, H9J104_BOMMO, H9J766_BOMMO, H9J789_BOMMO, H9J7R0_BOMMO, H9J7V5_BOMMO, H9J7Z4_BOMMO, H9J8S6_BOMMO, H9J993_BOMMO, H9J9E3_BOMMO, H9JA14_BOMMO, H9JBR7_BOMMO, H9JBV4_BOMMO, H9JBZ9_BOMMO, H9JCB7_BOMMO, H9JCJ4_BOMMO, H9JDN4_BOMMO, H9JDS2_BOMMO, H9JEL5_BOMMO, H9JI59_BOMMO, H9JJZ8_BOMMO, H9JLB7_BOMMO, H9JLI7_BOMMO, H9JMI6_BOMMO, H9JMJ2_BOMMO, H9JMN9_BOMMO, H9JP20_BOMMO, H9JQI8_BOMMO, H9JQW3_BOMMO, H9JR99_BOMMO, H9JSP8_BOMMO, H9JUY8_BOMMO, Q1HPT7_BOMMO
Mixed, incl. Neurofilament cytoskeleton organization, and Regulation of mitochondrial transcription: H9J241_BOMMO, H9J2Z7_BOMMO, H9J2Z8_BOMMO, H9J9K9_BOMMO, H9JCG3_BOMMO, H9JCG4_BOMMO, H9JGC6_BOMMO, H9JLY6_BOMMO, H9JM90_BOMMO, H9JW66_BOMMO, H9JW67_BOMMO
Neurofilament cytoskeleton organization, and Structural constituent of presynaptic active zone: H9J9K9_BOMMO, H9JCG3_BOMMO, H9JCG4_BOMMO, H9JM90_BOMMO, H9JW66_BOMMO, H9JW67_BOMMO
Small-subunit processome, and Positive regulation of transcription by RNA polymerase I: H9IS48_BOMMO, H9ISC7_BOMMO, H9IU27_BOMMO, H9IUA9_BOMMO, H9IW78_BOMMO, H9IZT1_BOMMO, H9J104_BOMMO, H9J766_BOMMO, H9J789_BOMMO, H9J7R0_BOMMO, H9J7Z4_BOMMO, H9J8S6_BOMMO, H9J993_BOMMO, H9JA14_BOMMO, H9JBR7_BOMMO, H9JBV4_BOMMO, H9JCB7_BOMMO, H9JCJ4_BOMMO, H9JDS2_BOMMO, H9JEL5_BOMMO, H9JI59_BOMMO, H9JJZ8_BOMMO, H9JLB7_BOMMO, H9JLI7_BOMMO, H9JMI6_BOMMO, H9JMJ2_BOMMO, H9JMN9_BOMMO, H9JP20_BOMMO, H9JQI8_BOMMO, H9JQW3_BOMMO, H9JR99_BOMMO, H9JSP8_BOMMO, H9JUY8_BOMMO, Q1HPT7_BOMMO
Regulation of mitochondrial transcription, and Ovarian carcinoma immunoreactive antigen (OCIA): H9J241_BOMMO, H9J2Z7_BOMMO, H9J2Z8_BOMMO, H9JGC6_BOMMO, H9JLY6_BOMMO
Mixed, incl. Band 4.1 homologues, and Histone H3-K79 methylation: H9ISX3_BOMMO, H9J1N8_BOMMO, H9J1V0_BOMMO, H9J251_BOMMO, H9J5M5_BOMMO, H9JFZ6_BOMMO, H9JHX2_BOMMO, H9JHX3_BOMMO, H9JI12_BOMMO, H9JP72_BOMMO, H9JRH0_BOMMO, H9JWD0_BOMMO
Mixed, incl. FERM adjacent (FA), and Rac protein signal transduction: H9J1N8_BOMMO, H9J251_BOMMO, H9J5M5_BOMMO, H9JFZ6_BOMMO, H9JHX2_BOMMO
Small-subunit processome, and Positive regulation of transcription by RNA polymerase I: H9IS48_BOMMO, H9ISC7_BOMMO, H9IU27_BOMMO, H9IUA9_BOMMO, H9IW78_BOMMO, H9IZT1_BOMMO, H9J766_BOMMO, H9J7R0_BOMMO, H9J7Z4_BOMMO, H9J8S6_BOMMO, H9J993_BOMMO, H9JA14_BOMMO, H9JBR7_BOMMO, H9JBV4_BOMMO, H9JCB7_BOMMO, H9JCJ4_BOMMO, H9JI59_BOMMO, H9JMI6_BOMMO, H9JMN9_BOMMO, H9JP20_BOMMO, H9JQI8_BOMMO, H9JR99_BOMMO, H9JSP8_BOMMO, H9JUY8_BOMMO
Small-subunit processome, and tRNA transport: H9IS48_BOMMO, H9ISC7_BOMMO, H9IUA9_BOMMO, H9IW78_BOMMO, H9J766_BOMMO, H9J7Z4_BOMMO, H9J993_BOMMO, H9JA14_BOMMO, H9JBR7_BOMMO, H9JCB7_BOMMO, H9JCJ4_BOMMO, H9JMI6_BOMMO, H9JQI8_BOMMO, H9JR99_BOMMO, H9JSP8_BOMMO, H9JUY8_BOMMO
Organic anion transporters: H9JCN2_BOMMO, H9JCN3_BOMMO, H9JCN4_BOMMO, H9JCN5_BOMMO, H9JCN6_BOMMO, H9JD30_BOMMO, H9JD31_BOMMO, H9JH72_BOMMO, H9JH74_BOMMO, NaPi2, H9JXH6_BOMMO, H9JXH7_BOMMO, H9JXH8_BOMMO, H9JXH9_BOMMO, H9JXI0_BOMMO, H9JXI1_BOMMO, H9JXI2_BOMMO, H9JXJ1_BOMMO, H9JXJ3_BOMMO
Organic anion transporters: H9JCN3_BOMMO, H9JCN4_BOMMO, H9JCN5_BOMMO, H9JD30_BOMMO, H9JD31_BOMMO, H9JH72_BOMMO, H9JH74_BOMMO, H9JXH7_BOMMO, H9JXI1_BOMMO, H9JXI2_BOMMO, H9JXJ1_BOMMO, H9JXJ3_BOMMO
Organic anion transporters: H9JCN3_BOMMO, H9JCN4_BOMMO, H9JXH7_BOMMO, H9JXI1_BOMMO, H9JXI2_BOMMO
Pwp2p-containing subcomplex of 90S preribosome, and tRNA transport: H9IUA9_BOMMO, H9J766_BOMMO, H9JA14_BOMMO, H9JBR7_BOMMO, H9JCB7_BOMMO, H9JCJ4_BOMMO, H9JR99_BOMMO, H9JSP8_BOMMO
Organic anion transporters: H9JCN6_BOMMO, NaPi2, H9JXH6_BOMMO, H9JXH9_BOMMO, H9JXI0_BOMMO
Alpha/beta hydrolase fold, and Carboxylesterase family: ace1, ae3, H9IU43_BOMMO, Cce-6, H9IU45_BOMMO, H9IU47_BOMMO, H9IVG2_BOMMO, H9IWJ7_BOMMO, H9IWJ8_BOMMO, H9IX73_BOMMO, H9IXI0_BOMMO, H9IXI1_BOMMO, H9IY36_BOMMO, H9IY37_BOMMO, H9IY39_BOMMO, H9IY40_BOMMO, H9IY47_BOMMO, H9IY49_BOMMO, H9IY51_BOMMO, H9IY52_BOMMO, H9J064_BOMMO, H9J065_BOMMO, H9J067_BOMMO, H9J2I7_BOMMO, H9J3R0_BOMMO, H9J3W8_BOMMO, H9J3Y7_BOMMO, H9J593_BOMMO, H9J594_BOMMO, H9J5F7_BOMMO, H9J5F8_BOMMO, H9J5T0_BOMMO, H9J5Z3_BOMMO, H9J8G3_BOMMO, H9J990_BOMMO, H9JDE8_BOMMO, H9JDE9_BOMMO, H9JDF0_BOMMO, Ae25, H9JFL0_BOMMO, H9JII7_BOMMO, H9JJ43_BOMMO, Cce-7, H9JLC7_BOMMO, H9JN66_BOMMO, Cce-1, Bmcce-2, Ae45, H9JN85_BOMMO, Ae48, H9JRG2_BOMMO, H9JSS8_BOMMO, H9JSS9_BOMMO, H9JT60_BOMMO, H9JWF9_BOMMO, H9JY45_BOMMO
Carboxylesterase family, and Alpha/beta hydrolase fold: ace1, ae3, H9IU43_BOMMO, Cce-6, H9IU45_BOMMO, H9IU47_BOMMO, H9IVG2_BOMMO, H9IWJ7_BOMMO, H9IWJ8_BOMMO, H9IX73_BOMMO, H9IXI0_BOMMO, H9IXI1_BOMMO, H9IY36_BOMMO, H9IY37_BOMMO, H9IY39_BOMMO, H9IY40_BOMMO, H9IY47_BOMMO, H9IY49_BOMMO, H9IY51_BOMMO, H9IY52_BOMMO, H9J064_BOMMO, H9J067_BOMMO, H9J2I7_BOMMO, H9J3R0_BOMMO, H9J3W8_BOMMO, H9J5F7_BOMMO, H9J5F8_BOMMO, H9J5T0_BOMMO, H9J5Z3_BOMMO, H9J8G3_BOMMO, H9J990_BOMMO, H9JDE8_BOMMO, H9JDE9_BOMMO, H9JDF0_BOMMO, Ae25, H9JFL0_BOMMO, H9JII7_BOMMO, H9JJ43_BOMMO, Cce-7, H9JN66_BOMMO, Cce-1, Bmcce-2, Ae45, H9JN85_BOMMO, H9JT60_BOMMO, H9JY45_BOMMO
Alpha/beta hydrolase fold, and Carboxylesterase family: ace1, ae3, H9IU43_BOMMO, Cce-6, H9IU45_BOMMO, H9IU47_BOMMO, H9IVG2_BOMMO, H9IWJ8_BOMMO, H9IX73_BOMMO, H9IXI0_BOMMO, H9IXI1_BOMMO, H9IY36_BOMMO, H9IY37_BOMMO, H9IY47_BOMMO, H9J064_BOMMO, H9J2I7_BOMMO, H9J3W8_BOMMO, H9J5Z3_BOMMO, H9J8G3_BOMMO, H9J990_BOMMO, H9JDE8_BOMMO, H9JDE9_BOMMO, Ae25, H9JII7_BOMMO, H9JJ43_BOMMO, Cce-7, Cce-1, Bmcce-2, Ae45, H9JN85_BOMMO, H9JT60_BOMMO, H9JY45_BOMMO
Carboxylesterase family, and Alpha/beta hydrolase fold: ace1, ae3, H9IU43_BOMMO, Cce-6, H9IU45_BOMMO, H9IU47_BOMMO, H9IVG2_BOMMO, H9IX73_BOMMO, H9IXI0_BOMMO, H9IXI1_BOMMO, H9IY36_BOMMO, H9IY37_BOMMO, H9IY47_BOMMO, H9J064_BOMMO, H9J2I7_BOMMO, H9J3W8_BOMMO, H9J8G3_BOMMO, H9J990_BOMMO, Ae25, H9JII7_BOMMO, H9JJ43_BOMMO, Cce-7, Cce-1, Bmcce-2, Ae45, H9JT60_BOMMO, H9JY45_BOMMO
